EMBL GEMs Massilia niastensis DSM 21313: Inorganic Ion Transport and Metabolism
Organism: Massilia niastensis DSM 21313
43 reactions and 35 genes.
The model file names no subsystems; reactions are grouped by the subsystem or pathway that their identifiers have in BiGG, VMH, KEGG or MetaCyc, so a group may be only a fragment of its pathway.

reaction | equation | compartment | EC | gene rule | PMID
CLt3_2pp: Chloride transport out via proton antiport (2:1) (periplasm) | H+ [cytosol] + 2 Chloride [periplasm] -> 2 Chloride [cytosol] + H+ [periplasm] | several | - | - | -
CU1Opp: Cuprous Oxidase (Cu+1) | 4 Cu+ + 4 H+ + O2 -> 4 Cu2+ + 2 H2O | periplasm | 1.16.3 | WP_026354589.1 or WP_084677097.1 | -
CU2tpp: Copper transport in via permease (no H+) | Cu2+ [periplasm] -> Cu2+ [cytosol] | several | - | WP_020653426.1 or WP_020656548.1 | -
FDMO: FMNH2-dependent monooxygenase | Reduced FMN + Isethionic acid + O2 -> FMN + Glycolaldehyde + H+ + H2O + Sulfite | cytosol | 1.14.14.5 | WP_020652934.1 | -
FDMO2: FMNH2-dependent monooxygenase (methanesulfonate) | Reduced FMN + Methanesulfonate + O2 -> Formaldehyde + FMN + H+ + H2O + Sulfite | cytosol | 1.14.14.5 | WP_020652934.1 | -
FDMO3: FMNH2-dependent monooxygenase (ethanesulfonate) | Ethanesulfonate + Reduced FMN + O2 -> Acetaldehyde + FMN + H+ + H2O + Sulfite | cytosol | - | WP_020652934.1 | -
FDMO4: FMNH2-dependent monooxygenase (butanesulfonate) | Butanesulfonate + Reduced FMN + O2 -> Butanal + FMN + H+ + H2O + Sulfite | cytosol | 1.14.14.5 | WP_020652934.1 | -
FDMO6: FMNH2-dependent monooxygenase (sulfoacetate) | Reduced FMN + O2 + Sulfoacetate -> FMN + Glyoxylate + H+ + H2O + Sulfite | cytosol | - | WP_020652934.1 | -
FE2abcpp: Iron (II) transport via ABC system (periplasm) | ATP [cytosol] + H2O [cytosol] + Fe2+ [periplasm] -> ADP [cytosol] + Fe2+ [cytosol] + H+ [cytosol] + Phosphate [cytosol] | several | - | WP_020654009.1 or WP_026354078.1 or WP_084676962.1 | -
FE2tpp: Iron (+2) transport in via permease (no H+) | Fe2+ [periplasm] -> Fe2+ [cytosol] | several | - | WP_020653426.1 or WP_020656548.1 | -
FEENTERabcpp: Fe-enterobactin transport via ABC system (periplasm) | ATP [cytosol] + H2O [cytosol] + Fe-enterobactin [periplasm] -> ADP [cytosol] + Fe-enterobactin [cytosol] + H+ [cytosol] + Phosphate [cytosol] | several | 3.6.3.34 | - | -
FEENTERR3: Fe-enterobactin reduction (Fe(III)-unloading) | 2 Fe-enterobactin + Reduced riboflavin -> 2 Enterochelin + 2 Fe2+ + 2 H+ + Riboflavin | cytosol | - | - | -
ENTERGLCT1: Glycosyl transferase | Enterochelin + UDPglucose -> H+ + UDP + Enterobactin monoglycosylated | cytosol | - | - | -
ENTERGLCT2: Glycosyl transferase | UDPglucose + Enterobactin monoglycosylated -> H+ + UDP + Salmochelin-S4 | cytosol | - | - | -
FEENTERtex: Enterochelin transport (secretion periplasm) | Enterochelin [periplasm] + H+ [periplasm] -> H+ [cytosol] + Enterochelin [extracellular space] | several | - | WP_020654006.1 or WP_020655474.1 | -
FEROpp: Ferroxidase | 4 Fe2+ + 4 H+ + O2 -> 4 Fe3+ + 2 H2O | periplasm | 1.16.3.1 | WP_026354589.1 or WP_084677097.1 | -
MG2tpp: Magnesium (+2) transport in via diffusion | Magnesium [periplasm] -> Magnesium [cytosol] | several | - | WP_020652004.1 | -
MG2uabcpp: Magnesium (Mg+2) ABC transporter (ubtake, periplasm) | ATP [cytosol] + H2O [cytosol] + Magnesium [periplasm] -> ADP [cytosol] + H+ [cytosol] + Magnesium [cytosol] + Phosphate [cytosol] | several | 3.6.3.2 | WP_020654227.1 | -
MOBDabcpp: Molybdate transport via ABC system (periplasm) | ATP [cytosol] + H2O [cytosol] + Molybdate [periplasm] -> ADP [cytosol] + H+ [cytosol] + Molybdate [cytosol] + Phosphate [cytosol] | several | 3.6.3.29 | (WP_020656929.1 and WP_020656930.1 and WP_020656931.1) or (WP_020652686.1 and WP_020655039.1 and WP_020655040.1 and WP_026354820.1) | -
NH4tpp: Ammonia reversible transport (periplasm) | Ammonium [periplasm] <-> Ammonium [cytosol] | several | - | WP_020656575.1 (can also be spontaneous) | -
NOtpp: NO transport (diffusion) | Nitric oxide [periplasm] <-> Nitric oxide [cytosol] | several | - | none (spontaneous) | -
O2tpp: O2 transport via diffusion (periplasm) | O2 [periplasm] <-> O2 [cytosol] | several | - | none (spontaneous) | -
PIt2rpp: Phosphate reversible transport via symport (periplasm) | H+ [periplasm] + Phosphate [periplasm] <-> H+ [cytosol] + Phosphate [cytosol] | several | - | WP_026355212.1 | -
PIuabcpp: Phosphate transport via ABC system (uptake, periplasm) | ATP [cytosol] + H2O [cytosol] + Phosphate [periplasm] -> ADP [cytosol] + H+ [cytosol] + 2 Phosphate [cytosol] | several | 3.6.3.27 | WP_020654307.1 and WP_020655474.1 and WP_040787498.1 and WP_051109938.1 | -
SALCHS4FEabcpp: Salmochelin S4 Fe III transport via ABC system periplasm | ATP [cytosol] + H2O [cytosol] + Salmochelin-S4-Fe-III [periplasm] -> ADP [cytosol] + H+ [cytosol] + Phosphate [cytosol] + Salmochelin-S4-Fe-III [cytosol] | several | - | - | -
SALCHS4FER3: Salmochelin S4 Fe III reduction Fe III unloading | Reduced riboflavin + 2 Salmochelin-S4-Fe-III -> 2 Fe2+ + 2 H+ + Riboflavin + 2 Salmochelin-S4 | cytosol | - | - | -
SALCHS4tex: Salmochelin S4 transport secretion periplasm | H+ [periplasm] + Salmochelin-S4 [periplasm] -> H+ [cytosol] + Salmochelin-S4 [extracellular space] | several | - | - | -
SULabcpp: Sulfate transport via ABC system (periplasm) | ATP [cytosol] + H2O [cytosol] + Sulfate [periplasm] -> ADP [cytosol] + H+ [cytosol] + Phosphate [cytosol] + Sulfate [cytosol] | several | 3.6.3.25 | (WP_020656929.1 and WP_020656930.1 and WP_020656931.1) or (WP_020652686.1 and WP_020655039.1 and WP_020655040.1 and WP_026354820.1) | -
TSULabcpp: Thiosulfate transport via ABC system (periplasm) | ATP [cytosol] + H2O [cytosol] + Thiosulfate [periplasm] -> ADP [cytosol] + H+ [cytosol] + Phosphate [cytosol] + Thiosulfate [cytosol] | several | 3.6.3.25 | WP_020652686.1 and WP_020655039.1 and WP_020655040.1 and WP_026354820.1 | -
CD2t3pp: Cadmium (Cd+2) transport out via proton antiport (periplasm) | Cadmium [cytosol] + H+ [periplasm] -> H+ [cytosol] + Cadmium [periplasm] | several | - | WP_020652267.1 | -
CD2tpp: Cadmium (+2) transport in via permease (no H+) | Cadmium [periplasm] -> Cadmium [cytosol] | several | - | WP_020653426.1 or WP_020656548.1 | -
COBALT2abcpp: Cobalt (Co+2) ABC transporter (periplasm) | ATP [cytosol] + Co2+ [cytosol] + H2O [cytosol] -> ADP [cytosol] + H+ [cytosol] + Phosphate [cytosol] + Co2+ [periplasm] | several | - | WP_020653139.1 | -
COBALT2tpp: Cobalt transport in via permease (no H+) | Co2+ [periplasm] -> Co2+ [cytosol] | several | - | WP_020652004.1 or WP_020653426.1 or WP_020656548.1 | -
COBALT2t3pp: Cobalt (Co+2) transport out via proton antiport (periplasm) | Co2+ [cytosol] + H+ [periplasm] -> H+ [cytosol] + Co2+ [periplasm] | several | - | WP_020652267.1 | -
Kabcpp: Potassium ABC transporter (periplasm) | ATP [cytosol] + H2O [cytosol] + Potassium [periplasm] -> ADP [cytosol] + H+ [cytosol] + Potassium [cytosol] + Phosphate [cytosol] | several | 3.6.3.12 | WP_020654528.1 and WP_020654529.1 and WP_020654530.1 | -
Kt3pp: Potassium transport out via proton antiport (periplasm) | Potassium [cytosol] + H+ [periplasm] -> H+ [cytosol] + Potassium [periplasm] | several | - | WP_020653389.1 or WP_020655652.1 or WP_026354534.1 or WP_026354646.1 | -
Kt2pp: Potassium transport in via proton symport (periplasm) | H+ [periplasm] + Potassium [periplasm] -> H+ [cytosol] + Potassium [cytosol] | several | - | WP_020654860.1 or WP_020655223.1 | -
MN2t3pp: Manganese (Mn+2) transport out via proton antiport (periplasm) | Mn2+ [cytosol] + H+ [periplasm] -> H+ [cytosol] + Mn2+ [periplasm] | several | - | WP_020652267.1 | -
MN2tpp: Manganese transport in via permease (no H+) | Mn2+ [periplasm] -> Mn2+ [cytosol] | several | - | WP_020653426.1 or WP_020656548.1 | -
NI2t3pp: Nickle (Ni+2) transport out via proton antiport (periplasm) | Nickel [cytosol] + H+ [periplasm] -> H+ [cytosol] + Nickel [periplasm] | several | - | WP_020652267.1 | -
NI2tpp: Nickel (+2) transport in via permease (no H+) | Nickel [periplasm] -> Nickel [cytosol] | several | - | WP_020652004.1 | -
ZN2t3pp: Zinc (Zn+2) transport out via proton antiport (periplasm) | Zinc [cytosol] + H+ [periplasm] -> H+ [cytosol] + Zinc [periplasm] | several | - | WP_020652267.1 | -
ZN2tpp: Zinc transport in via permease (no H+) | Zinc [periplasm] -> Zinc [cytosol] | several | - | WP_020653426.1 or WP_020656548.1 | -

Genes: WP_020652267.1, WP_020653426.1, WP_020656548.1, WP_020653139.1, WP_020652004.1, WP_026354589.1, WP_084677097.1, WP_020652934.1, WP_020654009.1, WP_026354078.1, WP_084676962.1, WP_020654006.1, WP_020655474.1, WP_020654528.1, WP_020654529.1, WP_020654530.1, WP_020654860.1, WP_020655223.1, WP_020653389.1, WP_020655652.1, WP_026354534.1, WP_026354646.1, WP_020654227.1, WP_020656929.1, WP_020656930.1, WP_020656931.1, WP_020652686.1, WP_020655039.1, WP_020655040.1, WP_026354820.1, WP_020656575.1, WP_026355212.1, WP_020654307.1, WP_040787498.1, WP_051109938.1